EMBL GEMs Mesonia phycicola DSM 21425: Exchange and demand reactions
Organism: Mesonia phycicola DSM 21425
124 reactions.

Boundary reactions, extracellular space, both ways: D-Glucose; H2O; H+; L-Leucine; 3 Hydroxyphenylacetic acid; 3-Hydroxypropanoate; 3-Methylbutanoic acid; L-Alanine; Chloride; L-Arabinose; L Arabinitol; 4-Aminobutanoate; Acetaldehyde; Acetate; Phosphate; Adenosine; Ammonium; L-Malate; D-Alanyl-D-alanine; D-Alanine; Allantoin; Cys-Gly; Maltose; Amylose (n=300 repeat units, alpha-1,4-glc); Fe3+; L-Lysine; L-Aspartate; Arsenite; Arsenate; Potassium; L-Proline; Methanol; Butyrate (n-C4:0); Benzoate; Calcium; Catechol; Citrate; Magnesium; Mn2+; Co2+; Zinc; Formate; CO2; Coprogen; Coprogen unloaded (no Fe(III)); Cu2+; O2; L-Glutamate; Cytidine; Deoxyadenosine; Deoxycytidine; Dodecanoate (n-C12:0); Dihydroxyacetone; Deoxyuridine; Phosphoethanolamine KDO(2)-lipid (A); D-Galacturonate; Hexadecanoate (n-C16:0); Tetradecanoate (n-C14:0); Ethanol; H2; Fe2+; Ferrichrome; Ferrichrome minus Fe(III); Sn-Glycero-3-phosphoethanolamine; Glycerophosphoglycerol; D-Galactose; Galactitol; Reduced glutathione; D-Glucuronate; Beta-1,3/1,4-glucan (Barley, n=6, Glc beta1->3,4 Glc); Beta-1,3/1,4-glucan (Barley, n=4, Glc beta1->3,4 Glc); D-Glyceraldehyde; Glycine betaine; Glycolate; Glycogen (n=1500 repeat units) (glc alpha 1,4/6 glc); Glycerol; 4-Amino-4-deoxy-L-arabinose modified core oligosaccharide lipid A (G. metallireducens, variant 2); Oxidized glutathione; Hydrogen peroxide; Guanine; Hydrogen sulfide; 4-Hydroxyphenylacetate; Hypoxanthine; Taurine; Isobutyrate; L-Isoleucine; Myo-Inositol; KDO(2)-lipid IV(A); Lactose; L-alanine-L-glutamate; L-Lactate; Laminaribiose; Laminarin (n=30 repeat units, beta -1,3 glc); Maltoheptaose; Maltohexaose; Undecaprenyl diphosphate; NMN; Nitrite; Nitrate; Uridine; Undecaprenyl diphosphate galactose-rhamnose-mannose-abequose-acetyl; Phenylacetic acid; Propionate (n-C3:0); L-Prolinylglycine; Pyruvate; Sulfate; L-Valine; Urea; D-Ribose; Sulfur; Thiamin; Thymidine; Trimethylamine; Trimethylamine N-oxide; Toluene; Trehalose; Thiosulfate; Tetradecenoate (n-C14:1); Undecaprenyl phosphate; D-Xylose.

Boundary reactions, cytosol, leaves the system: P-Cresol; 5'-deoxyribose; Heme O; Lipoate (protein bound).